Acetyl-CoA biosynthesis in Legionella spiritensis

Class: Metabolic intermediate biosynthesis. Proteins placed by automatic annotation (unreviewed entries).

Sub-pathway: acetyl-CoA from acetate
Step 1 of 2: acetate kinase (EC 2.7.2.1). Genes: ackA (Lspi_2423, A0A0W0YY36), ack (Lspi_1262, A0A0W0Z5L3)
  acetate + ATP = acetyl phosphate + ADP [RHEA:11352]
Step 2 of 2: phosphate acetyltransferase (EC 2.3.1.8). Genes: Lspi_2424 (A0A0W0YY56)
  acetyl-CoA + phosphate = acetyl phosphate + CoA [RHEA:19521]
